L-proline biosynthesis in Amycolatopsis lurida NRRL 2430

Class: Amino-acid biosynthesis. Proteins placed by automatic annotation (unreviewed entries).

Sub-pathway: L-glutamate 5-semialdehyde from L-glutamate
Step 1 of 2: glutamate 5-kinase (EC 2.7.2.11). Genes: proB (BB31_26460, A0A2P2FN99)
  L-glutamate + ATP = L-glutamyl 5-phosphate + ADP [RHEA:14877]

Sub-pathway: L-proline from L-glutamate 5-semialdehyde
Step 1 of 1: pyrroline-5-carboxylate reductase (EC 1.5.1.2). Genes: proC (BB31_14010, A0A2P2FVD0)
  L-proline + NADP(+) = (S)-1-pyrroline-5-carboxylate + NADPH + 2 H(+) [RHEA:14109]
  L-proline + NAD(+) = (S)-1-pyrroline-5-carboxylate + NADH + 2 H(+) [RHEA:14105]

Not placed at a step:
Other members. Genes: rocD (BB31_30410, A0A2P2FLC2)
